Pathway: Phosphotransferase system (PTS) - Methylorubrum populi
KEGG pathway mpo02060
Organism: Methylorubrum populi (Prokaryotes > Bacteria > Alphaproteobacteria > Methylorubrum)
Genes are placed on KEGG's reference pathway by orthology. The organism may not use every step.
Class: Environmental Information Processing > Membrane transport

Interactions and regulation (reference wiring, genes placed by orthology)
  Mpop_1175 [ptsH] activates Mpop_1176 [manXa] by phosphorylation.
  Mpop_1176 [manXa] is linked to D-Mannose 6-phosphate (relation type not given).
  D-Mannose is linked to Mpop_1176 [manXa] (relation type not given).
  Mpop_1187 [fruB]/Mpop_1175 [ptsH] activates Mpop_1189 [fruA] by phosphorylation.
  Mpop_1188 [fruK] is linked to beta-D-Fructose 1,6-bisphosphate (relation type not given).
  Nitrogen is linked to Mpop_2431 [ptsN] (relation type not given).

Genes
  Mpop_1175: Phosphotransferase system, phosphocarrier protein HPr [K02784]
  Mpop_1176: PTS system fructose subfamily IIA component [K02793; EC 2.7.1.191]
  Mpop_1187: phosphoenolpyruvate-protein phosphotransferase [K23993; EC 2.7.3.9, 2.7.1.202]
  Mpop_1189: PTS system, fructose subfamily, IIC subunit [K02770; EC 2.7.1.202]
  Mpop_1188: 1-phosphofructokinase [K00882; EC 2.7.1.56]
  Mpop_0895: PTSINtr with GAF domain, PtsP [K08484; EC 2.7.3.9]
  Mpop_2431: PTS IIA-like nitrogen-regulatory protein PtsN [K02806; EC 2.7.1.-]
